Pathway: Ascorbate and aldarate metabolism - Mangrovivirga cuniculi
KEGG pathway fpf00053
Organism: Mangrovivirga cuniculi (Prokaryotes > Bacteria > Bacteroidota > Mangrovivirga)
Genes are placed on KEGG's reference pathway by orthology. The organism may not use every step.
Class: Metabolism > Carbohydrate metabolism

[Reactions]
  UDP-glucose => UDP-glucuronate. UDP-glucose + H2O + 2 NAD+ <=> UDP-glucuronate + 2 NADH + 2 H+ (R00286, EC 1.1.1.22). Catalysed by UDPglucose 6-dehydrogenase: DCC35_00855.
  D-Glucuronate <=> L-Gulonate. L-Gulonate + NADP+ <=> D-Glucuronate + NADPH + H+ (R01481, EC 1.1.1.2). Catalysed by alcohol dehydrogenase (NADP+): DCC35_11485.
  D-Glucuronolactone <=> D-Glucarate. D-Glucuronolactone + NAD+ + 2 H2O <=> D-Glucarate + NADH + H+ (R02957, EC 1.2.1.3). Catalysed by aldehyde dehydrogenase (NAD+): DCC35_02750.
  2,5-Dioxopentanoate <=> 2-Oxoglutarate. 2,5-Dioxopentanoate + NADP+ + H2O <=> 2-Oxoglutarate + NADPH + H+ (R00264, EC 1.2.1.3). Catalysed by aldehyde dehydrogenase (NAD+): DCC35_02750.
